Gluconeogenesis in Prauserella rugosa

Class: Carbohydrate biosynthesis. Proteins placed by automatic annotation (unreviewed entries).

Member: phosphoenolpyruvate carboxykinase (GTP) (EC 4.1.1.32). Genes: pckG (JD82_03472, A0A660CE44)
  oxaloacetate + GTP = phosphoenolpyruvate + GDP + CO2 [RHEA:10388]
Member: fructose-bisphosphatase (EC 3.1.3.11). Genes: JD82_02386 (A0A660CAA3), JD82_02371 (A0A660CHY0), JD82_02482 (A0A660CI87)
  beta-D-fructose 1,6-bisphosphate + H2O = beta-D-fructose 6-phosphate + phosphate [RHEA:11064]
Member: triose-phosphate isomerase (EC 5.3.1.1). Genes: tpiA (JD82_01371, A0A660CB29)
  D-glyceraldehyde 3-phosphate = dihydroxyacetone phosphate [RHEA:18585]
Member: pyruvate carboxylase (EC 6.4.1.1). Genes: JD82_04736 (A0A660CK67)
  hydrogencarbonate + pyruvate + ATP = oxaloacetate + ADP + phosphate + H(+) [RHEA:20844]
